Organism: Caminicella sporogenes DSM 14501. Proteins placed by automatic annotation (unreviewed entries).

Sub-pathway: S-adenosylmethioninamine from S-adenosyl-L-methionine
Step 1 of 1: adenosylmethionine decarboxylase (EC 4.1.1.50). Genes: speH (SAMN02745883_00056, A0A1M6L3B4), speD (SAMN02745883_02143, A0A1M6SSR4)
  S-adenosyl-L-methionine + H(+) = S-adenosyl 3-(methylsulfanyl)propylamine + CO2 [RHEA:15981]

Pathway: S-adenosylmethioninamine biosynthesis (amine and polyamine biosynthesis) in Caminicella sporogenes DSM 14501.
